L-cysteine biosynthesis in Allobacillus salarius

Class: Amino-acid biosynthesis. Proteins placed by automatic annotation (unreviewed entries).

Sub-pathway: L-cysteine from L-serine
Step 1 of 2: serine O-acetyltransferase (EC 2.3.1.30). Genes: cysE (FPQ13_07500, A0A556PLB0)
  L-serine + acetyl-CoA = O-acetyl-L-serine + CoA [RHEA:24560]
Step 2 of 2: cysteine synthase (EC 2.5.1.47). Genes: cysK (FPQ13_08180, A0A556PL25)
  O-acetyl-L-serine + hydrogen sulfide = L-cysteine + acetate [RHEA:14829]
